AGORA2 Lachnospiraceae nov ERR1022380: Urea cycle
Organism: Lachnospiraceae nov ERR1022380
6 reactions and 6 genes.
Reactions are grouped by the subsystem they have in other AGORA2 strains.

1. N-acetylglutamate synthase, EC 2.3.1.1
   Acetyl-CoA + L-glutamate => N-acetyl-L-glutamate(2-) + CoA + H+  (cytoplasm)
   Genes: ERR1022380.contigs.RAST.CDS.767

2. Acetylornithine deacetylase, reversible, EC 3.5.1.14, 3.5.1.16
   N(2)-acetyl-L-ornithine + H2O <=> Acetate + Ornithine  (cytoplasm)
   Genes: ERR1022380.contigs.RAST.CDS.3863 or ERR1022380.contigs.RAST.CDS.464

3. ornithine carbamoyltransferase, EC 2.1.3.3
   Carbamoyl phosphate + Ornithine <=> L-citrulline + H+ + phosphate  (cytoplasm)
   Genes: ERR1022380.contigs.RAST.CDS.770

4. N-acetyl-g-glutamyl-phosphate reductase, EC 1.2.1.38
   2-acetamido-5-oxopentanoate + NADP+ + phosphate <=> N-acetyl-L-gamma-glutamyl phosphate(3-) + H+ + NADPH  (cytoplasm)
   Genes: ERR1022380.contigs.RAST.CDS.766

5. L-Glutamate 5-Semialdehyde Dehydratase (Spontaneous)
   L-Glutamate 5-semialdehyde => 1-Pyrroline-5-carboxylate + H2O + H+  (cytoplasm)

6. Spermidine Synthase, EC 2.5.1.16
   S-Adenosylmethioninamine + Putrescine => 5-Methylthioadenosine + H+ + Spermidine  (cytoplasm)
   Genes: ERR1022380.contigs.RAST.CDS.2190